Organism: Allium sativum
Source: MapMan bin assignment (PLAZA 5.0)

Genes assigned to this bin (13):
Asa2G01533, Asa2G03644, Asa3G02252, Asa4G04696, Asa4G04719, Asa4G04720, Asa5G03767, Asa5G04053, Asa6G00216, Asa7G01533, Asa8G03472, Asa8G04648, Asa8G06208

MapMan bin: RNA biosynthesis > transcriptional regulation > transcription factor (TUB)
Identifier: 15.5.21
Parent bin: RNA biosynthesis > transcriptional regulation
